# Secondary metabolism > terpenoids > mevalonate pathway > phosphomevalonate kinase

Organism: Saccharum spontaneum
Source: MapMan bin assignment (PLAZA 5.0)

Genes assigned to this bin (3):
- Sspon.01G0006680-2C
- Sspon.01G0006680-3D
- Sspon.01G0006680-1A

Identifier: 9.1.1.5
Parent bin: Secondary metabolism > terpenoids > mevalonate pathway
